Organism: Hyalangium minutum. Proteins placed by automatic annotation (unreviewed entries).

Sub-pathway: 1,4-dihydroxy-2-naphthoate from chorismate
Step 2 of 7: 2-succinyl-5-enolpyruvyl-6-hydroxy-3-cyclohexene-1-carboxylic-acid synthase (EC 2.2.1.9). Genes: menD (DB31_5398, A0A085WRP3)
  isochorismate + 2-oxoglutarate + H(+) = 5-enolpyruvoyl-6-hydroxy-2-succinyl-cyclohex-3-ene-1-carboxylate + CO2 [RHEA:25593]
Step 3 of 7: 2-succinyl-6-hydroxy-2,4-cyclohexadiene-1-carboxylate synthase (EC 4.2.99.20). Genes: menH (DB31_5397, A0A085WRP2)
  5-enolpyruvoyl-6-hydroxy-2-succinyl-cyclohex-3-ene-1-carboxylate = (1R,6R)-6-hydroxy-2-succinyl-cyclohexa-2,4-diene-1-carboxylate + pyruvate [RHEA:25597]
Step 4 of 7: o-succinylbenzoate synthase (EC 4.2.1.113). Genes: menC (DB31_5395, A0A085WRP0)
  (1R,6R)-6-hydroxy-2-succinyl-cyclohexa-2,4-diene-1-carboxylate = 2-succinylbenzoate + H2O [RHEA:10196]
Step 6 of 7: 1,4-dihydroxy-2-naphthoyl-CoA synthase (EC 4.1.3.36). Genes: menB (DB31_1531, A0A085WCK2)
  2-succinylbenzoyl-CoA + H(+) = 1,4-dihydroxy-2-naphthoyl-CoA + H2O [RHEA:26562]

Pathway: 1,4-dihydroxy-2-naphthoate biosynthesis (quinol/quinone metabolism) in Hyalangium minutum.
